Pathway: Lipoic acid metabolism - Kineococcus sp. DHX-1
KEGG pathway kih00785
Organism: Kineococcus sp. DHX-1
Projected from a reference pathway through KEGG orthologs, so not all of it need apply to this organism.
Only part of this genome's gene assignments is listed here.
Class: Metabolism > Metabolism of cofactors and vitamins

Glycine cleavage system (module M00621, partly present)
Step 1: Glycine + Lipoylprotein => [Protein]-S8-aminomethyldihydrolipoyllysine + CO2. Reaction R03425.
Step 2: [Protein]-S8-aminomethyldihydrolipoyllysine + Tetrahydrofolate <=> Dihydrolipoylprotein + 5,10-Methylenetetrahydrofolate + Ammonia (R04125, EC 2.1.2.10). Catalysed by glycine cleavage system T protein (aminomethyltransferase): gcvT (ACFEMC_02845).
Step 3: Dihydrolipoylprotein <=> Lipoylprotein. Dihydrolipoylprotein + NAD+ <=> Lipoylprotein + NADH + H+ (R03815, EC 1.8.1.4). Catalysed by dihydrolipoyl dehydrogenase: lpdA (ACFEMC_07445).
Step 4: From the substrate of step 2: Glycine + Tetrahydrofolate => Ammonia + 5,10-Methylenetetrahydrofolate. Glycine + Tetrahydrofolate + NAD+ <=> 5,10-Methylenetetrahydrofolate + Ammonia + CO2 + NADH + H+ (R01221, EC 1.4.1.27). Catalysed by dihydrolipoyl dehydrogenase: lpdA; glycine cleavage system T protein (aminomethyltransferase): gcvT.

Further reactions
Enzyme N6-(dihydrolipoyl)lysine <=> Enzyme N6-(lipoyl)lysine. Enzyme N6-(dihydrolipoyl)lysine + NAD+ <=> Enzyme N6-(lipoyl)lysine + NADH + H+ (R07618, EC 1.8.1.4). Catalysed by dihydrolipoyl dehydrogenase: lpdA.
Links Thiamin diphosphate + 3-Methyl-2-oxobutanoic acid and 2-Methyl-1-hydroxypropyl-ThPP. 3-Methyl-2-oxobutanoic acid + Thiamin diphosphate <=> 2-Methyl-1-hydroxypropyl-ThPP + CO2 (R07599, EC 1.2.4.4). Catalysed by 2-oxoisovalerate dehydrogenase E1 component subunit alpha: pdhA (ACFEMC_00885).
Links 2-Methyl-1-hydroxypropyl-ThPP + Enzyme N6-(lipoyl)lysine and Thiamin diphosphate + [Dihydrolipoyllysine-residue (2-methylpropanoyl)transferase] S-(2-methylpropanoyl)dihydrolipoyllysine. 2-Methyl-1-hydroxypropyl-ThPP + Enzyme N6-(lipoyl)lysine <=> [Dihydrolipoyllysine-residue (2-methylpropanoyl)transferase] S-(2-methylpropanoyl)dihydrolipoyllysine + Thiamin diphosphate (R07600, EC 1.2.4.4). Catalysed by 2-oxoisovalerate dehydrogenase E1 component subunit alpha: pdhA.
Links Thiamin diphosphate + 4-Methyl-2-oxopentanoate and 3-Methyl-1-hydroxybutyl-ThPP. 4-Methyl-2-oxopentanoate + Thiamin diphosphate <=> 3-Methyl-1-hydroxybutyl-ThPP + CO2 (R07601, EC 1.2.4.4). Catalysed by 2-oxoisovalerate dehydrogenase E1 component subunit alpha: pdhA.
Links 3-Methyl-1-hydroxybutyl-ThPP + Enzyme N6-(lipoyl)lysine and Thiamin diphosphate + [Dihydrolipoyllysine-residue (2-methylpropanoyl)transferase] S-(3-methylbutanoyl)dihydrolipoyllysine. 3-Methyl-1-hydroxybutyl-ThPP + Enzyme N6-(lipoyl)lysine <=> [Dihydrolipoyllysine-residue (2-methylpropanoyl)transferase] S-(3-methylbutanoyl)dihydrolipoyllysine + Thiamin diphosphate (R07602, EC 1.2.4.4). Catalysed by 2-oxoisovalerate dehydrogenase E1 component subunit alpha: pdhA.
Links Thiamin diphosphate + (S)-3-Methyl-2-oxopentanoic acid and 2-Methyl-1-hydroxybutyl-ThPP. (S)-3-Methyl-2-oxopentanoic acid + Thiamin diphosphate <=> 2-Methyl-1-hydroxybutyl-ThPP + CO2 (R07603, EC 1.2.4.4). Catalysed by 2-oxoisovalerate dehydrogenase E1 component subunit alpha: pdhA.
Links 2-Methyl-1-hydroxybutyl-ThPP + Enzyme N6-(lipoyl)lysine and Thiamin diphosphate + [Dihydrolipoyllysine-residue (2-methylpropanoyl)transferase] S-(2-methylbutanoyl)dihydrolipoyllysine. 2-Methyl-1-hydroxybutyl-ThPP + Enzyme N6-(lipoyl)lysine <=> [Dihydrolipoyllysine-residue (2-methylpropanoyl)transferase] S-(2-methylbutanoyl)dihydrolipoyllysine + Thiamin diphosphate (R07604, EC 1.2.4.4). Catalysed by 2-oxoisovalerate dehydrogenase E1 component subunit alpha: pdhA.
